Organism: Staphylothermus marinus F1. Proteins placed by automatic annotation (unreviewed entries).

Sub-pathway: thiamine diphosphate from thiamine phosphate
Step 1 of 1: thiamine-phosphate kinase (EC 2.7.4.16). Genes: thiL (Smar_1576, A3DPV0)
  thiamine phosphate + ATP = thiamine diphosphate + ADP [RHEA:15913]

Not placed at a step:
Member: sulfide-dependent adenosine diphosphate thiazole synthase (EC 2.4.2.59). Genes: thi4 (Smar_0052, A3DKK5)
  hydrogen sulfide + glycine + NAD(+) = ADP-5-ethyl-4-methylthiazole-2-carboxylate + nicotinamide + 3 H2O + H(+) [RHEA:55704]

Pathway: thiamine diphosphate biosynthesis (cofactor biosynthesis) in Staphylothermus marinus F1.
